Pyrroloquinoline quinone biosynthesis in Paraburkholderia solisilvae

Class: Cofactor biosynthesis. Proteins placed by automatic annotation (unreviewed entries).

Member: pyrroloquinoline-quinone synthase (EC 1.3.3.11). Genes: pqqC (LMG29739_01839, A0A6J5DIK6)
  6-(2-amino-2-carboxyethyl)-7,8-dioxo-1,2,3,4,7,8-hexahydroquinoline-2,4-dicarboxylate + 3 O2 = pyrroloquinoline quinone + 2 H2O2 + 2 H2O + H(+) [RHEA:10692]
Member: PqqA peptide cyclase (EC 1.21.98.4). Genes: pqqE (LMG29739_01841, A0A6J5DKG5)
  [PQQ precursor protein] + S-adenosyl-L-methionine = E-Y cross-linked-[PQQ precursor protein] + 5'-deoxyadenosine + L-methionine + H(+) [RHEA:56836]
Other members. Genes: pqqD (LMG29739_01840, A0A6J5DL36), pqqB (LMG29739_01838, A0A6J5DLQ0)
